A KEGG organism pathway
Organism: Pan troglodytes (chimpanzee) (Eukaryotes > Animals > Mammals > Primates)
Projected from a reference pathway through KEGG orthologs, so not all of it need apply to this organism.

Interactions and regulation (reference wiring, genes placed by orthology)
* Key: -> activation, -| inhibition, => induced expression, =| repressed expression, --- binding, -+- dissociation, ..> indirect effect, -/- lost interaction, ... state change.
* Prostaglandin I2 -> ADRB1 group (ADRB1, ADRB2, DRD1, DRD5, ADORA2A, HTR4, HTR6, PTGER2, ADCYAP1R1, VIPR2, CRHR1, CRHR2, LHCGR, TSHR, MC2R, GLP1R, GPR119, FSHR, GIPR, NPR1)
* ADRB1 group -> GNAS/104003639 [GNAS]
* GNAS/104003639 [GNAS] -> ADCY1 group (ADCY1, ADCY2, ADCY3, ADCY4, ADCY5, ADCY6, ADCY7, ADCY8, ADCY9)
* ADCY1 group -> 3',5'-Cyclic AMP
* 3',5'-Cyclic AMP -> HCN2/HCN4/112204148 [HCN2]; CNGA1 group (CNGA1, CNGA2, CNGA3, CNGA4, CNGB3); RAPGEF3/RAPGEF4; PRKACB/PRKACG/PRKACA; POPDC1/POPDC2/POPDC3
* RAPGEF3/RAPGEF4 -> RRAS/RRAS2; MAPK8/MAPK10/MAPK9; RAP1A/RAP1B
* RRAS/RRAS2 -> PLD1/PLD2; PLCE1
* PLCE1 -> Diacylglycerol; D-myo-Inositol 1,4,5-trisphosphate
* PLD1/PLD2 -> Phosphatidate
* RAP1A/RAP1B -> PLCE1; TIAM1; VAV1/VAV2/VAV3; ARAP3; AFDN; PIK3CA group (PIK3CA, PIK3CD, PIK3CB, PIK3R3, PIK3R1, PIK3R2); BRAF; RAF1
* VAV1/VAV2/VAV3 -> RAC1/RAC2/RAC3
* RAC1/RAC2/RAC3 -> PAK1
* TIAM1 -> RAC1/RAC2/RAC3
* ARAP3 -| RHOA
* BRAF -> MAP2K1/MAP2K2 (phosphorylation)
* MAP2K1/MAP2K2 -> MAPK3/MAPK1 (phosphorylation)
* MAPK3/MAPK1 -> CREB1 group (CREB1, CREB3L1, CREB3L3, CREB3L2, CREB3L4, CREB3, CREB5) (phosphorylation)
* CREB1 group => BDNF; FOS; JUN
* RAF1 -> MAP2K1/MAP2K2 (phosphorylation)
* PIK3CA group -> AKT2/AKT1/AKT3 (indirect effect)
* PRKACB/PRKACG/PRKACA -> SOX9; ORAI1
* PRKACB/PRKACG/PRKACA -| BAD; RHOA; NFATC1; GLI3; RAF1 (phosphorylation)
* PRKACB/PRKACG/PRKACA -> PPP1R1B; the complex of CREBBP/EP300 + CREB1 group; the complex of NFKB1/RELA + NFKBIA; PPARA; PLN; RYR2; GRIN1 group (GRIN1, GRIN2A, GRIN2B, GRIN2C, GRIN2D, GRIN3A, GRIN3B); GRIA1 group (GRIA1, GRIA2, GRIA3, GRIA4); CFTR; FXYD1; SLC9A1; ATP2B2 group (ATP2B2, ATP2B4, ATP2B1, ATP2B3); CACNA1C group (CACNA1C, CACNA1D, CACNA1F, CACNA1S); PDE3A group (PDE3A, PDE3B, PDE4A, PDE4B, PDE4C, PDE4D, PDE10A); LIPE; TNNI3 (phosphorylation)
* PPP1R1B -| PPP1CC group (PPP1CC, PPP1CA, PPP1CB, 743656 [PPP1C])
* PPP1CC group -| CREB1 group
* GLI3 => GLI1; PTCH1; HHIP
* NFATC1 => F2R
* PPARA => ACOX1/ACOX3
* SOX9 => AMH
* RHOA -> ROCK1/ROCK2
* ROCK1/ROCK2 -| PPP1R12A (phosphorylation)
* PPP1R12A -| MYL9 (dephosphorylation)
* FXYD1 --- ATP1A1 group (ATP1A1, ATP1A2, ATP1A4, ATP1A3, ATP1B4, ATP1B2, ATP1B1, ATP1B3, FXYD2)
* POPDC1/POPDC2/POPDC3 --- KCNK2
* Oleoylethanolamide -> ADRB1 group
* L-Adrenaline -> ADRB1 group; ADRB2 group (ADRB2, HTR1A, HTR1B, HTR1D, HTR1F, HTR1E, CHRM1, CHRM2, DRD2, GABBR1, GABBR2, ADORA1, EDNRA, NPY1R, SSTR1, SSTR2, SSTR5, HCAR1, HCAR3, HCAR2, FFAR2, SUCNR1, PTGER3, OXTR, GHSR)
* ADRB2 group -> GNAI3/GNAI1/GNAI2
* GNAI3/GNAI1/GNAI2 -| ADCY1 group
* VIP -> ADRB1 group
* GCG -> ADRB1 group
* GPHA2/GPHB5 -> ADRB1 group
* L-Noradrenaline -> ADRB1 group; ADRB2 group
* CGA/TSHB -> ADRB1 group
* GIP -> ADRB1 group
* NPPA -> ADRB1 group
* CRH -> ADRB1 group
* CGA/FSHB -> ADRB1 group
* ADCYAP1 -> ADRB1 group
* POMC -> ADRB1 group
* CGA/LHB -> ADRB1 group
* Serotonin -> ADRB1 group; ADRB2 group
* HCO3- -> ADCY10/462679 [ADCY10]
* ADCY10/462679 [ADCY10] -> 3',5'-Cyclic AMP
* Calcium cation -> ADCY10/462679 [ADCY10]
* Dopamine -> ADRB1 group; ADRB2 group
* 3-Hydroxyoctanoate -> ADRB2 group
* 4-Aminobutanoate -> ADRB2 group
* EDN1/EDN2/EDN3 -> ADRB2 group
* (S)-Lactate -> ADRB2 group
* SST -> ADRB2 group
* Adenosine -> ADRB1 group; ADRB2 group
* Acetylcholine -> ADRB2 group
* (R)-3-Hydroxybutanoate -> ADRB2 group
* Succinate -> ADRB2 group
* Prostaglandin E2 -> ADRB1 group; ADRB2 group
* NPY -> ADRB2 group
* GHRL -> ADRB2 group
* OXT -> ADRB2 group
* Calcium cation -> CALML5 group (CALML5, CALML3, CALM2, CALM1, CALM3, CALML6, CALML4)
* CALML5 group -> ADCY1 group
* CAMK2D group (CAMK2D, CAMK2A, CAMK2G, CAMK2B, CAMK4) -| ADCY1 group
* CAMK2D group -| PDE3A group (phosphorylation)
* NFKB1/RELA => AMH

Genes
* VIP (472164): VIP peptides isoform X2 [K05264]
* CRH (464215): corticoliberin [K05256]
* CGA (462868): glycoprotein hormones alpha chain [K08522]
* LHB (468950): lutropin subunit beta precursor [K08521]
* GPHA2 (744235): glycoprotein hormone alpha-2 isoform X1 [K25483]
* GPHB5 (467477): glycoprotein hormone beta-5 [K25484]
* TSHB (748248): thyrotropin subunit beta isoform X2 [K05251]
* POMC (459074): pro-opiomelanocortin [K05228]
* GCG (100609153): glucagon [K05259]
* GIP (749143): gastric inhibitory polypeptide [K05258]
* FSHB (736618): follitropin subunit beta precursor [K05250]
* NPPA (736416): natriuretic peptides A [K12334]
* ADCYAP1 (468489): pituitary adenylate cyclase-activating polypeptide precursor [K05262]
* ADRB1 (466206): beta-1 adrenergic receptor [K04141]
* ADRB2 (471690): beta-2 adrenergic receptor [K04142]
* DRD1 (744598): D(1A) dopamine receptor [K04144]
* DRD5 (473340): D(1B) dopamine receptor [K05840]
* ADORA2A (458714): adenosine receptor A2a [K04266]
* HTR4 (462175): 5-hydroxytryptamine receptor 4 isoform X4 [K04160]
* HTR6 (469199): 5-hydroxytryptamine receptor 6 [K04162]
* PTGER2 (467459): prostaglandin E2 receptor EP2 subtype [K04259]
* ADCYAP1R1 (472340): pituitary adenylate cyclase-activating polypeptide type I receptor isoform X1 [K04587]
* VIPR2 (100615624): vasoactive intestinal polypeptide receptor 2 isoform X7 [K04590]
* CRHR1 (107966392): corticotropin-releasing factor receptor 1 isoform X1 [K04578]
* CRHR2 (748363): corticotropin-releasing factor receptor 2 isoform X1 [K04579]
* LHCGR (100615277): lutropin-choriogonadotropic hormone receptor [K04248]
* TSHR (453077): thyrotropin receptor isoform X1 [K04249]
* MC2R (455500): adrenocorticotropic hormone receptor [K04200]
* GLP1R (472001): glucagon-like peptide 1 receptor isoform X1 [K04581]
* GIPR (107969763): gastric inhibitory polypeptide receptor [K04580]
* GPR119 (465858): glucose-dependent insulinotropic receptor [K08424]
* FSHR (470371): follicle-stimulating hormone receptor [K04247]
* NPR1 (457329): atrial natriuretic peptide receptor 1 isoform X1 [K12323; EC 4.6.1.2]
* GNAS (469986): guanine nucleotide-binding protein G(s) subunit alpha isoform X5 [K04632]
* 104003639: neuroendocrine secretory protein 55 [K04632]
* EDN1 (462437): endothelin-1 isoform X2 [K16366]
* EDN2 (469298): endothelin-2 isoform X2 [K16367]
* EDN3 (469989): endothelin-3 isoform X2 [K05227]
* SST (471035): somatostatin [K05237]
* NPY (744617): pro-neuropeptide Y [K05232]
* GHRL (100609092): appetite-regulating hormone isoform X4 [K05254]
* OXT (746851): oxytocin-neurophysin 1 [K05243]
* HTR1A (471533): 5-hydroxytryptamine receptor 1A [K04153]
* HTR1B (462833): 5-hydroxytryptamine receptor 1B [K04153]
* HTR1D (469219): 5-hydroxytryptamine receptor 1D [K04153]
* HTR1F (470863): 5-hydroxytryptamine receptor 1F [K04153]
* HTR1E (472064): 5-hydroxytryptamine receptor 1E [K04153]
* CHRM1 (451272): muscarinic acetylcholine receptor M1 [K04129]
* CHRM2 (463758): muscarinic acetylcholine receptor M2 [K04130]
* DRD2 (451553): D(2) dopamine receptor [K04145]
* GABBR1 (471946): gamma-aminobutyric acid type B receptor subunit 1 isoform X1 [K04615]
* GABBR2 (464609): gamma-aminobutyric acid type B receptor subunit 2 [K04615]
* ADORA1 (457638): adenosine receptor A1 [K04265]
* EDNRA (461530): endothelin-1 receptor [K04197]
* NPY1R (471331): neuropeptide Y receptor type 1 [K04204]
* SSTR1 (467434): somatostatin receptor type 1 [K04217]
* SSTR2 (454854): somatostatin receptor type 2 [K04218]
* SSTR5 (453812): somatostatin receptor type 5 [K04221]
* HCAR1 (452331): hydroxycarboxylic acid receptor 1 [K08401]
* HCAR3 (452411): hydroxycarboxylic acid receptor 3 [K08402]
* HCAR2 (107967733): hydroxycarboxylic acid receptor 2 [K08402]
* FFAR2 (455948): free fatty acid receptor 2 [K04328]
* SUCNR1 (738824): succinate receptor 1 [K10042]
* PTGER3 (456940): prostaglandin E2 receptor EP3 subtype isoform X2 [K04260]
* OXTR (738742): oxytocin receptor [K04229]
* GHSR (460851): growth hormone secretagogue receptor type 1 [K04284]
* GNAI3 (457093): guanine nucleotide-binding protein G(k) subunit alpha [K04630]
* GNAI1 (472425): guanine nucleotide-binding protein G(i) subunit alpha-1 isoform X1 [K04630]
* GNAI2 (744773): guanine nucleotide-binding protein G(i) subunit alpha-2 [K04630]
* ADCY1 (463392): adenylate cyclase type 1 [K08041; EC 4.6.1.1]
* ADCY2 (100608010): adenylate cyclase type 2 isoform X1 [K08042; EC 4.6.1.1]
* ADCY3 (459070): adenylate cyclase type 3 isoform X1 [K08043; EC 4.6.1.1]
* ADCY4 (452819): adenylate cyclase type 4 isoform X1 [K08044; EC 4.6.1.1]
* ADCY5 (470905): adenylate cyclase type 5 isoform X1 [K08045; EC 4.6.1.1]
* ADCY6 (451866): adenylate cyclase type 6 [K08046; EC 4.6.1.1]
* ADCY7 (473278): adenylate cyclase type 7 isoform X1 [K08047; EC 4.6.1.1]
* ADCY8 (464400): adenylate cyclase type 8 isoform X1 [K08048; EC 4.6.1.1]
* ADCY9 (453869): adenylate cyclase type 9 isoform X1 [K08049; EC 4.6.1.1]
* ADCY10 (469570): adenylate cyclase type 10 isoform X9 [K11265; EC 4.6.1.1]
* 462679: adenylate cyclase type 10-like isoform X1 [K11265; EC 4.6.1.1]
* CNGA1 (739850): cGMP-gated cation channel alpha-1 [K04948]
* CNGA2 (107966393): cyclic nucleotide-gated olfactory channel [K04949]
* CNGA3 (470517): cyclic nucleotide-gated cation channel alpha-3 [K04950]
* CNGA4 (466413): cyclic nucleotide-gated cation channel alpha-4 isoform X2 [K04951]
* CNGB3 (464272): cyclic nucleotide-gated cation channel beta-3 isoform X2 [K04953]
* CALML5 (737566): calmodulin-like protein 5 [K02183]
* CALML3 (466008): calmodulin-like protein 3 [K02183]
* CALM2 (459213): calmodulin-2 [K02183]
* CALM1 (738819): calmodulin-1 [K02183]
* CALM3 (456153): calmodulin-3 [K02183]
* CALML6 (743250): calmodulin-like protein 6 isoform X1 [K02183]
* CALML4 (453534): calmodulin-like protein 4 isoform X2 [K02183]
* CAMK2D (461445): calcium/calmodulin-dependent protein kinase type II subunit delta isoform X14 [K04515; EC 2.7.11.17]
* CAMK2A (462189): calcium/calmodulin-dependent protein kinase type II subunit alpha isoform X1 [K04515; EC 2.7.11.17]
* CAMK2G (738330): calcium/calmodulin-dependent protein kinase type II subunit gamma isoform X1 [K04515; EC 2.7.11.17]
* CAMK2B (738167): calcium/calmodulin-dependent protein kinase type II subunit beta isoform X1 [K04515; EC 2.7.11.17]
* CAMK4 (461992): calcium/calmodulin-dependent protein kinase type IV isoform X2 [K05869; EC 2.7.11.17]
* POPDC1 (472204): blood vessel epicardial substance [K21108]
* POPDC2 (460607): popeye domain-containing protein 2 isoform X1 [K26206]
* POPDC3 (462901): popeye domain-containing protein 3 [K26207]
* KCNK2 (457734): potassium channel subfamily K member 2 isoform X3 [K04913]
* HCN2 (749873): LOW QUALITY PROTEIN: potassium/sodium hyperpolarization-activated cyclic nucleotide-gated channel 2 [K04955]
* 112204148: LOW QUALITY PROTEIN: potassium/sodium hyperpolarization-activated cyclic nucleotide-gated channel 2-like [K04955]
* HCN4 (467817): potassium/sodium hyperpolarization-activated cyclic nucleotide-gated channel 4 [K04957]
* ABCC4 (452625): multidrug resistance-associated protein 4 isoform X1 [K05673]
* RAPGEF3 (467198): rap guanine nucleotide exchange factor 3 isoform X4 [K08014]
* RAPGEF4 (459744): rap guanine nucleotide exchange factor 4 isoform X5 [K04351]
* RRAS (468955): ras-related protein R-Ras [K07829]
* RRAS2 (451038): ras-related protein R-Ras2 isoform X2 [K07830]
* PLD1 (470996): phospholipase D1 isoform X1 [K01115; EC 3.1.4.4]
* PLD2 (454454): phospholipase D2 isoform X1 [K01115; EC 3.1.4.4]
* PLCE1 (450620): 1-phosphatidylinositol 4,5-bisphosphate phosphodiesterase epsilon-1 isoform X2 [K05860; EC 3.1.4.11]
* MAPK8 (450445): mitogen-activated protein kinase 8 isoform X1 [K04440; EC 2.7.11.24]
* MAPK10 (461358): mitogen-activated protein kinase 10 isoform X3 [K04440; EC 2.7.11.24]
* MAPK9 (462336): mitogen-activated protein kinase 9 isoform X1 [K04440; EC 2.7.11.24]
* RAP1A (469408): ras-related protein Rap-1A [K04353]
* RAP1B (452065): ras-related protein Rap-1b [K07836]
* TIAM1 (473949): T-lymphoma invasion and metastasis-inducing protein 1 isoform X1 [K05731]
* VAV1 (455647): proto-oncogene vav isoform X1 [K05730]
* VAV2 (473114): guanine nucleotide exchange factor VAV2 isoform X1 [K05730]
* VAV3 (457076): guanine nucleotide exchange factor VAV3 isoform X1 [K05730]
* RAC1 (741907): ras-related C3 botulinum toxin substrate 1 [K04392]
* RAC2 (742575): ras-related C3 botulinum toxin substrate 2 [K07860]
* RAC3 (747131): ras-related C3 botulinum toxin substrate 3 isoform X1 [K07861]
* PAK1 (451439): serine/threonine-protein kinase PAK 1 isoform X1 [K04409; EC 2.7.11.1]
* ARAP3 (462149): arf-GAP with Rho-GAP domain, ANK repeat and PH domain-containing protein 3 isoform X2 [K12490]
* RHOA (461014): transforming protein RhoA [K04513]
* AFDN (463135): afadin isoform X1 [K05702]
* PIK3CA (460858): phosphatidylinositol 4,5-bisphosphate 3-kinase catalytic subunit alpha isoform [K00922; EC 2.7.1.153]
* PIK3CD (457922): phosphatidylinositol 4,5-bisphosphate 3-kinase catalytic subunit delta isoform isoform X1 [K00922; EC 2.7.1.153]
* PIK3CB (471079): phosphatidylinositol 4,5-bisphosphate 3-kinase catalytic subunit beta isoform isoform X1 [K00922; EC 2.7.1.153]
* PIK3R3 (456565): phosphatidylinositol 3-kinase regulatory subunit gamma isoform X2 [K02649]
* PIK3R1 (461836): phosphatidylinositol 3-kinase regulatory subunit alpha isoform X2 [K02649]
* PIK3R2 (455855): phosphatidylinositol 3-kinase regulatory subunit beta [K02649]
* AKT2 (456035): RAC-beta serine/threonine-protein kinase isoform X4 [K04456; EC 2.7.11.1]
* AKT1 (740898): RAC-alpha serine/threonine-protein kinase isoform X1 [K04456; EC 2.7.11.1]
* AKT3 (100609583): RAC-gamma serine/threonine-protein kinase [K04456; EC 2.7.11.1]
* BRAF (463781): serine/threonine-protein kinase B-raf isoform X2 [K04365; EC 2.7.11.1]
* RAF1 (460182): RAF proto-oncogene serine/threonine-protein kinase isoform X2 [K04366; EC 2.7.11.1]
* MAP2K1 (450188): dual specificity mitogen-activated protein kinase kinase 1 [K04368; EC 2.7.12.2]
* MAP2K2 (456390): dual specificity mitogen-activated protein kinase kinase 2 isoform X1 [K04369; EC 2.7.12.2]
* MAPK3 (454037): mitogen-activated protein kinase 3 isoform X1 [K04371; EC 2.7.11.24]
* MAPK1 (458680): mitogen-activated protein kinase 1 [K04371; EC 2.7.11.24]
* PRKACB (469367): cAMP-dependent protein kinase catalytic subunit beta isoform X11 [K04345; EC 2.7.11.11]
* PRKACG (472944): cAMP-dependent protein kinase catalytic subunit gamma [K04345; EC 2.7.11.11]
* PRKACA (107966260): cAMP-dependent protein kinase catalytic subunit alpha isoform X1 [K04345; EC 2.7.11.11]
* PPP1R1B (744755): protein phosphatase 1 regulatory subunit 1B [K15494]
* PPP1CC (462795): serine/threonine-protein phosphatase PP1-gamma catalytic subunit [K06269; EC 3.1.3.16]
* PPP1CA (745709): serine/threonine-protein phosphatase PP1-alpha catalytic subunit [K06269; EC 3.1.3.16]
* 743656: serine/threonine-protein phosphatase PP1-gamma catalytic subunit [K06269; EC 3.1.3.16]
* PPP1CB (459118): serine/threonine-protein phosphatase PP1-beta catalytic subunit isoform X1 [K06269; EC 3.1.3.16]
* CREB1 (459901): cyclic AMP-responsive element-binding protein 1 isoform X1 [K05870]
* CREB3L1 (451704): cyclic AMP-responsive element-binding protein 3-like protein 1 [K09048]
* CREB3L3 (468672): cyclic AMP-responsive element-binding protein 3-like protein 3 isoform X3 [K09048]
* CREB3L2 (738928): cyclic AMP-responsive element-binding protein 3-like protein 2 isoform X1 [K09048]
* CREB3L4 (457341): cyclic AMP-responsive element-binding protein 3-like protein 4 isoform X1 [K09048]
* CREB3 (465081): cyclic AMP-responsive element-binding protein 3 [K09048]
* CREB5 (463318): cyclic AMP-responsive element-binding protein 5 isoform X4 [K09047]
* CREBBP (467891): CREB-binding protein isoform X4 [K04498; EC 2.3.1.48]
* EP300 (458862): histone acetyltransferase p300 [K04498; EC 2.3.1.48]
* BDNF (503511): brain-derived neurotrophic factor precursor [K04355]
* FOS (453047): proto-oncogene c-Fos [K04379]
* JUN (456893): transcription factor AP-1 [K04448]
* GLI3 (463369): transcriptional activator GLI3 [K06230]
* GLI1 (100615503): zinc finger protein GLI1 isoform X1 [K16797]
* PTCH1 (465254): protein patched homolog 1 isoform X1 [K06225]
* HHIP (461521): hedgehog-interacting protein isoform X1 [K06231]
* NFKBIA (467426): NF-kappa-B inhibitor alpha [K04734]
* NFKB1 (461406): nuclear factor NF-kappa-B p105 subunit isoform X3 [K02580]
* RELA (466665): transcription factor p65 [K04735]
* SOX9 (450101): transcription factor SOX-9 [K18435]
* AMH (100608039): muellerian-inhibiting factor isoform X2 [K04665]
* PPARA (458910): peroxisome proliferator-activated receptor alpha [K07294]
* ACOX1 (454895): peroxisomal acyl-coenzyme A oxidase 1 isoform X2 [K00232; EC 1.3.3.6]
* ACOX3 (461115): peroxisomal acyl-coenzyme A oxidase 3 isoform X2 [K00232; EC 1.3.3.6]
* NFATC1 (455485): nuclear factor of activated T-cells, cytoplasmic 1 isoform X2 [K04446]
* F2R (471510): proteinase-activated receptor 1 [K03914]
* BAD (100615623): bcl2-associated agonist of cell death [K02158]
* LIPE (456076): hormone-sensitive lipase isoform X1 [K07188; EC 3.1.1.79]
* ROCK1 (455326): rho-associated protein kinase 1 isoform X1 [K04514; EC 2.7.11.39]
* ROCK2 (470307): rho-associated protein kinase 2 isoform X1 [K04514, K17388; EC 2.7.11.39, 2.7.11.39]
* PPP1R12A (452095): protein phosphatase 1 regulatory subunit 12A isoform X1 [K06270]
* MYL9 (458216): myosin regulatory light polypeptide 9 [K12755]
* TNNI3 (735514): troponin I, cardiac muscle [K12044]
* PLN (100613044): cardiac phospholamban [K05852]
* ATP2A1 (454019): sarcoplasmic/endoplasmic reticulum calcium ATPase 1 [K05853; EC 7.2.2.10]
* ATP2A3 (100613278): sarcoplasmic/endoplasmic reticulum calcium ATPase 3 isoform X1 [K05853; EC 7.2.2.10]
* ATP2A2 (452231): sarcoplasmic/endoplasmic reticulum calcium ATPase 2 isoform X2 [K05853; EC 7.2.2.10]
* RYR2 (457846): ryanodine receptor 2 isoform X1 [K04962]
* GRIN1 (465176): glutamate receptor ionotropic, NMDA 1 isoform X1 [K05208]
* GRIN2A (454396): glutamate receptor ionotropic, NMDA 2A precursor [K05209]
* GRIN2B (473373): glutamate receptor ionotropic, NMDA 2B [K05210]
* GRIN2C (454868): glutamate receptor ionotropic, NMDA 2C isoform X1 [K05211]
* GRIN2D (456180): LOW QUALITY PROTEIN: glutamate receptor ionotropic, NMDA 2D [K05212]
* GRIN3A (736408): glutamate receptor ionotropic, NMDA 3A [K05213]
* GRIN3B (101058361): glutamate receptor ionotropic, NMDA 3B isoform X1 [K05214]
* GRIA1 (471714): glutamate receptor 1 isoform X1 [K05197]
* GRIA2 (461570): glutamate receptor 2 isoform 1 precursor [K05198]
* GRIA3 (465842): glutamate receptor 3 isoform X2 [K05199]
* GRIA4 (466768): glutamate receptor 4 isoform X1 [K05200]
* CFTR (463674): cystic fibrosis transmembrane conductance regulator [K05031; EC 5.6.1.6]
* ATP1A1 (457152): sodium/potassium-transporting ATPase subunit alpha-1 isoform X3 [K01539; EC 7.2.2.13]
* ATP1A2 (457432): sodium/potassium-transporting ATPase subunit alpha-2 [K01539; EC 7.2.2.13]
* ATP1A4 (458010): sodium/potassium-transporting ATPase subunit alpha-4 [K01539; EC 7.2.2.13]
* ATP1A3 (456068): sodium/potassium-transporting ATPase subunit alpha-3 isoform X1 [K01539; EC 7.2.2.13]
* ATP1B4 (738390): protein ATP1B4 isoform X1 [K01540]
* ATP1B2 (749043): sodium/potassium-transporting ATPase subunit beta-2 [K01540]
* ATP1B1 (457497): sodium/potassium-transporting ATPase subunit beta-1 [K01540]
* ATP1B3 (746692): sodium/potassium-transporting ATPase subunit beta-3 isoform X1 [K01540]
* FXYD2 (466793): uncharacterized protein LOC466793 isoform X1 [K01538]
* FXYD1 (747770): phospholemman [K13360]
* SLC9A1 (456669): sodium/hydrogen exchanger 1 isoform X1 [K05742]
* ORAI1 (473293): calcium release-activated calcium channel protein 1 isoform X2 [K16056]
* ATP2B2 (460168): plasma membrane calcium-transporting ATPase 2 isoform X1 [K05850; EC 7.2.2.10]
* ATP2B4 (457646): plasma membrane calcium-transporting ATPase 4 isoform X1 [K05850; EC 7.2.2.10]
* ATP2B1 (452116): plasma membrane calcium-transporting ATPase 1 isoform X1 [K05850; EC 7.2.2.10]
* ATP2B3 (465918): plasma membrane calcium-transporting ATPase 3 isoform X1 [K05850; EC 7.2.2.10]
* CACNA1C (466915): voltage-dependent L-type calcium channel subunit alpha-1C isoform X1 [K04850]
* CACNA1D (460447): voltage-dependent L-type calcium channel subunit alpha-1D isoform X1 [K04851]
* CACNA1F (740711): voltage-dependent L-type calcium channel subunit alpha-1F [K04853]
* CACNA1S (469635): voltage-dependent L-type calcium channel subunit alpha-1S isoform X1 [K04857]
* PDE3A (465329): cGMP-inhibited 3',5'-cyclic phosphodiesterase A isoform X1 [K19021; EC 3.1.4.17]
* PDE3B (451041): cGMP-inhibited 3',5'-cyclic phosphodiesterase B isoform X3 [K13296; EC 3.1.4.17]
* PDE4A (745642): cAMP-specific 3',5'-cyclic phosphodiesterase 4A isoform X1 [K13293; EC 3.1.4.53]
* PDE4B (456921): cAMP-specific 3',5'-cyclic phosphodiesterase 4B isoform X1 [K13293; EC 3.1.4.53]
* PDE4C (748644): cAMP-specific 3',5'-cyclic phosphodiesterase 4C isoform X2 [K13293; EC 3.1.4.53]
* PDE4D (461860): cAMP-specific 3',5'-cyclic phosphodiesterase 4D isoform X1 [K13293; EC 3.1.4.53]
* PDE10A (463123): cAMP and cAMP-inhibited cGMP 3',5'-cyclic phosphodiesterase 10A isoform X1 [K18438; EC 3.1.4.17, 3.1.4.35]

The pathway described above: cAMP signaling pathway - Pan troglodytes (chimpanzee)
KEGG pathway ptr04024
Class: Environmental Information Processing > Signal transduction

cAMP is one of the most common and universal second messengers, and its formation is promoted by adenylyl cyclase (AC) activation after ligation of G protein-coupled receptors (GPCRs) by ligands including hormones, neurotransmitters, and other signaling molecules. cAMP regulates pivotal physiologic processes including metabolism, secretion, calcium homeostasis, muscle contraction, cell fate, and gene transcription. cAMP acts directly on three main targets: protein kinase A (PKA), the exchange protein activated by cAMP (Epac), and cyclic nucleotide-gated ion channels (CNGCs). PKA modulates, via phosphorylation, a number of cellular substrates, including transcription factors, ion channels, transporters, exchangers, intracellular Ca2+ -handling proteins, and the contractile machinery. Epac proteins function as guanine nucleotide exchange factors (GEFs) for both Rap1 and Rap2. Various effector proteins, including adaptor proteins implicated in modulation of the actin cytoskeleton, regulators of G proteins of the Rho family, and phospholipases, relay signaling downstream from Rap.
